Organism: Agrobacterium deltaense NCPPB 1641. Proteins placed by automatic annotation (unreviewed entries).

Sub-pathway: sirohydrochlorin from precorrin-2
Step 1 of 1: precorrin-2 dehydrogenase (EC 1.3.1.76). Genes: cysG (AGR7A_Cc200213, A0A1S7TM77), cysG (AGR7A_Lc120191, A0A1S7TVL8)
  precorrin-2 + NAD(+) = sirohydrochlorin + NADH + 2 H(+) [RHEA:15613]

Not placed at a step:
Other members. Genes: cobA (AGR7A_Cc290646, A0A1S7TQJ6)

Pathway: siroheme biosynthesis (porphyrin-containing compound metabolism) in Agrobacterium deltaense NCPPB 1641.
